MapMan bin: Photosynthesis > photorespiration > glycerate kinase
Species: Chenopodium quinoa
Database: MapMan bin assignment (PLAZA 5.0)
Identifier: 1.3.7
Parent bin: Photosynthesis > photorespiration

Genes assigned to this bin (2):
- LOC110703313 (D-glycerate 3-kinase, chloroplastic-like)
- LOC110698725 (D-glycerate 3-kinase, chloroplastic-like)
